# RNA processing > messenger ribonucleoparticle (mRNP) export > TREX/THO mRNP trafficking complex > THO subcomplex > component THOC7

Organism: Oryza brachyantha
Source: MapMan bin assignment (PLAZA 5.0)

Genes assigned to this bin (1):
- LOC102719978 (THO complex subunit 7B-like)

Identifier: 16.10.1.1.6
Parent bin: RNA processing > messenger ribonucleoparticle (mRNP) export > TREX/THO mRNP trafficking complex > THO subcomplex
